Organism: Nesterenkonia pannonica DSM 29786, genome GCF_019575955.1 (Actinomycetota); 1 of 3 orthologous groups of one pathway present.

- ThrB, Homoserine kinase (COG0083; EC 2.7.1.39): K0H76_RS10200 (WP_258932920.1, 140 aa)
Not found in this genome: SrkA (COG2334), ThrC (COG0498)

Pathway or system: Threonine biosynthesis.
